A KEGG organism pathway
Organism: Bacillus sonorensis (Prokaryotes > Bacteria > Bacilli > Bacillus)
Genes are placed on KEGG's reference pathway by orthology. The organism may not use every step.

## Interactions and regulation (reference wiring, genes placed by orthology)
- luxS is linked to R-THMF (relation type not given).
- S101395_04077 [comX] is linked to comP via ComX pheromone.
- comP activates S101395_04074 [comA] by phosphorylation.
- S101395_04074 [comA] induces expression of S101395_04631 [srfAA], S101395_04630 [srfAB], S101395_04629 [srfAC] and S101395_04628 [srfATE].
- rapJ inhibits S101395_00428 [spo0F] by dephosphorylation.
- S101395_00428 [spo0F] activates S101395_02004 [spo0A] by phosphorylation.
- S101395_01569 [spo0B] activates S101395_02004 [spo0A] by phosphorylation.
- S101395_04839 [nisA] is linked to S101395_04831 [nisK] (relation type not given).
- S101395_04831 [nisK] activates S101395_04832 [nisR] by phosphorylation.
- S101395_04832 [nisR] induces expression of S101395_04839 [nisA], S101395_04836 [lanB], S101395_04837 [lanC], S101395_04838 [nisT], S101395_00183 [nisP], S101395_04831 [nisK], S101395_04832 [nisR], aapP, S101395_04834 [nisE] and S101395_04833 [nisG].

## Genes
- luxS (S101395_01289): S-ribosylhomocysteine lyase [K07173; EC 4.4.1.21]
- S101395_02936: RNA-binding protein Hfq [K03666]
- trpE (S101395_02201): Anthranilate synthase [K01657; EC 4.1.3.27]
- S101395_04638: hypothetical protein [K02055]
- S101395_04634: Trehalose/maltose transport system permease protein MalG [K02053]
- S101395_04635: Spermidine/putrescine transport system permease protein PotB like protein [K02054]
- S101395_04636: Bicarbonate transport ATP-binding protein CmpC [K02052]
- S101395_00272: Pectate lyase [K01728; EC 4.2.2.2]
- S101395_03448: Pectate lyase [K01728; EC 4.2.2.2]
- acsL (S101395_01496): Long-chain-fatty-acid--CoA ligase [K01897; EC 6.2.1.3]
- S101395_03730: Long-chain-fatty-acid--CoA ligase [K01897; EC 6.2.1.3]
- gmuG (S101395_00926): Mannan endo-1,4-beta-mannosidase [K01218; EC 3.2.1.78]
- S101395_04426: Mannan endo-1,4-beta-mannosidase [K01218; EC 3.2.1.78]
- ribD (S101395_02134): Diaminohydroxyphosphoribosylaminopyrimidine deaminase [K11752; EC 3.5.4.26, 1.1.1.193]
- S101395_00194: hypothetical protein [K07800]
- S101395_00193: hypothetical protein [K07813]
- S101395_03612: Oligopeptide-binding protein OppA [K15580]
- S101395_03611: Dipeptide transport system permease protein DppB [K15581]
- S101395_03610: Oligopeptide transport system permease protein OppC [K15582]
- S101395_03609: Glutathione import ATP-binding protein GsiA [K15583]
- S101395_03608: Oligopeptide transport ATP-binding protein AmiF [K10823]
- S101395_01091: Periplasmic dipeptide transport protein [K02035]
- S101395_02083: Oligopeptide-binding protein AppA [K02035]
- S101395_03617: Oligopeptide-binding protein AppA [K02035]
- S101395_01092: Oligopeptide transport system permease protein AppB [K02033]
- S101395_02082: Putative oligopeptide transport system permease protein oppB2 [K02033]
- S101395_03616: Oligopeptide transport system permease protein AppB [K02033]
- S101395_01093: putative D,D-dipeptide transport system permease protein DdpC [K02034]
- S101395_02081: Oligopeptide transport system permease protein AppC [K02034]
- S101395_03615: Oligopeptide transport system permease protein AppC [K02034]
- S101395_01089: Oligopeptide transport ATP-binding protein OppD [K02031]
- S101395_02080: Hemin import ATP-binding protein HmuV [K02031]
- S101395_03619: putative ABC transporter ATP-binding protein [K02031]
- S101395_02079: Polar-amino-acid-transporting ATPase [K02032]
- S101395_03452: Putative oligopeptide transport ATP-binding protein YkfD [K02032]
- S101395_03618: Oligopeptide transport ATP-binding protein AppF [K02032]
- lacD (S101395_04907): Tagatose-bisphosphate aldolase [K01635; EC 4.1.2.40]
- S101395_02030: Membrane protein insertase MisCB [K03217]
- S101395_05076: Membrane protein insertase MisCA [K03217]
- sspA (S101395_03020): Glutamyl endopeptidase [K01318; EC 3.4.21.19]
- S101395_04703: Glutamyl endopeptidase [K01318; EC 3.4.21.19]
- S101395_04077: hypothetical protein [K02253]
- S101395_04078: Competence regulatory protein ComQ [K02251]
- comP (S101395_04075): Histidine kinase [K07680; EC 2.7.13.3]
- S101395_04074: Transcriptional regulatory protein ComA [K07691]
- S101395_03715: Competence transcription factor [K02250]
- S101395_04631: Surfactin synthase subunit [K15654]
- S101395_04630: Bacitracin synthase [K15655]
- S101395_04629: Gramicidin S synthase [K15656]
- S101395_04628: Surfactin synthase thioesterase subunit [K15657]
- S101395_01600: Protein translocase subunit SecDF [K12257]
- S101395_00132: Protein translocase subunit SecE [K03073]
- S101395_00757: Protein translocase subunit SecG [K03075]
- S101395_00166: Protein translocase subunit SecY [K03076]
- S101395_01595: UPF0092 membrane protein [K03210]
- S101395_00634: Protein translocase subunit SecA [K03070; EC 7.4.2.8]
- S101395_03137: Signal recognition particle receptor FtsY [K03110]
- S101395_03135: Signal recognition particle protein [K03106; EC 3.6.5.4]
- rapJ (S101395_02129): Response regulator aspartate phosphatase [K06359; EC 3.1.-.-]
- S101395_00612: Transcriptional regulatory protein DegU [K07692]
- S101395_00428: DNA-binding response regulator MtrA [K02490]
- S101395_01569: Sporulation initiation phosphotransferase [K06375; EC 2.7.-.-]
- S101395_02004: Stage 0 sporulation protein [K07699]
- S101395_04839: Lantibiotic streptin [K20482]
- S101395_04836: Subtilin biosynthesis protein SpaB [K20483; EC 3.13.2.4]
- S101395_04837: Subtilin biosynthesis protein SpaC [K20484; EC 3.13.2.4]
- S101395_04838: Subtilin transport ATP-binding protein SpaT [K20485]
- S101395_00183: Nisin leader peptide-processing serine protease NisP [K20486; EC 3.4.21.-]
- S101395_04831: Sensor histidine kinase SpaK [K20487; EC 2.7.13.3]
- S101395_04832: Transcriptional regulatory protein CpxR like protein [K20488]
- aapP (S101395_04835): Putative ribose/galactose/methyl galactoside import ATP-binding protein [K20490]
- S101395_04834: hypothetical protein [K20491]
- S101395_04833: hypothetical protein [K20492]

## Compounds on the reference map, across all species
Oxygen; Orthophosphate; Sulfate; Succinate semialdehyde; 4-Aminobutanoate; L-Noradrenaline; L-Adrenaline; L-Fucose; N-Butyryl-L-homoserine lactone; N-(3-Oxooctanoyl)homoserine lactone; N-Heptanoylhomoserine lactone; N-(3-Hydroxy-7-cis-tetradecenoyl)homoserine lactone; 2-Heptyl-3-hydroxy-quinolone; AI-2; 3',5'-Cyclic diGMP; CAI-1; N-Acyl-L-homoserine lactone; cis-11-Methyl-2-dodecenoic acid; 2-Heptyl-4(1H)-quinolone; N-(4-Coumaroyl)-L-homoserine lactone; (4S)-4-Hydroxy-5-phosphooxypentane-2,3-dione; N-(3-Hydroxybutanoyl)-L-homoserine lactone; N-Hexanoyl-L-homoserine lactone; N-(3-Oxohexanoyl)-L-homoserine lactone; N-Octanoyl-L-homoserine lactone; N-3-Hydroxyoctanoyl-L-homoserine lactone; N-3-Oxo-dodecanoyl-L-homoserine lactone; cis-2-Dodecenoic acid; AIP-1; CSP; CSP; Blp; SHP2; SHP3; cCF10; iCF10; cAD1; iAD1; ComX pheromone; PhrA pentapeptide; PhrC pentapeptide; PhrE pentapeptide; PhrF pentapeptide; PhrG pentapeptide; PhrH pentapeptide; PhrK pentapeptide; NprX peptide; PapR peptide; AIP-2; AIP-3; AIP-4; AgrD peptide; AgrD1 peptide; GBAP; R-THMF

This pathway is Quorum sensing - Bacillus sonorensis.
KEGG pathway bson02024
Class: Cellular Processes > Cellular community - prokaryotes

Quorum sensing (QS) is a regulatory system that allows bacteria to share information about cell density and adjust gene expression accordingly. All QS bacteria produce and release chemical signal molecules called autoinducers (AIs) that increase in concentration as a function of cell density. The most commonly studied AIs belong to one of the following three categories: acylated homoserine lactones, also referred to as AI-1, used by Gram-negative bacteria; peptide signals, used by Gram-positive bacteria; and AI-2, used by both Gram-negative and Gram-positive bacteria. QS can be divided into at least 4 steps: production of AIs by the bacterial cell; release of AIs, either actively or passively, into the surrounding environment; recognition of AIs by specific receptors; and leading to changes in gene regulation once they exceed a threshold concentration. The processes controlled by QS include virulence, competence, conjugation, antibiotic production, motility, sporulation, and biofilm formation.

## Related pathways
- Flagellar assembly
